Organism: Spiroplasma mirum ATCC 29335. Proteins placed by automatic annotation (unreviewed entries).

Member: glucose-6-phosphate isomerase (EC 5.3.1.9). Genes: pgi (P344_01545, W0GQ04)
  alpha-D-glucose 6-phosphate = beta-D-fructose 6-phosphate [RHEA:11816]
Member: triose-phosphate isomerase (EC 5.3.1.1). Genes: tpiA (P344_06050, W0GRX0)
  D-glyceraldehyde 3-phosphate = dihydroxyacetone phosphate [RHEA:18585]

Pathway: gluconeogenesis (carbohydrate biosynthesis) in Spiroplasma mirum ATCC 29335.
